Organism: Gluconacetobacter asukensis. Proteins placed by automatic annotation (unreviewed entries).

Sub-pathway: GMP from XMP (L-Gln route)
Step 1 of 1: GMP synthase (glutamine-hydrolyzing) (EC 6.3.5.2). Genes: guaA (HLH35_13350, A0A7W4J251)
  XMP + L-glutamine + ATP + H2O = GMP + L-glutamate + AMP + diphosphate + 2 H(+) [RHEA:11680]

Pathway: GMP biosynthesis (purine metabolism) in Gluconacetobacter asukensis.
